# RNA processing > pre-mRNA splicing > U2-type-intron-specific major spliceosome > U5 small nuclear ribonucleoprotein particle (snRNP) > protein factor (snRNP40/U5-40kDa)

Organism: Lonicera japonica
Source: MapMan bin assignment (PLAZA 5.0)

Genes assigned to this bin (2):
- Lj6C229G10
- Lj6P177T10

Identifier: 16.2.1.4.3
Parent bin: RNA processing > pre-mRNA splicing > U2-type-intron-specific major spliceosome > U5 small nuclear ribonucleoprotein particle (snRNP)
